MapMan bin: RNA processing > pre-mRNA splicing > U2-type-intron-specific major spliceosome > U1 small nuclear ribonucleoprotein particle (snRNP) > accessory protein activities > pre-mRNA-processing protein (PRP40C)
Species: Panicum hallii
Database: MapMan bin assignment (PLAZA 5.0)
Identifier: 16.2.1.1.5.5
Parent bin: RNA processing > pre-mRNA splicing > U2-type-intron-specific major spliceosome > U1 small nuclear ribonucleoprotein particle (snRNP) > accessory protein activities

Genes assigned to this bin (1):
- Pahal.9G215200
